L-serine biosynthesis in Helicobacter winghamensis

Class: Amino-acid biosynthesis. Proteins placed by automatic annotation (unreviewed entries).

Sub-pathway: L-serine from 3-phospho-D-glycerate
Step 1 of 3: phosphoglycerate dehydrogenase (EC 1.1.1.95); 2-oxoglutarate reductase (EC 1.1.1.399). Genes: BCM31_02895 (A0A2N3PI27)
  (2R)-3-phosphoglycerate + NAD(+) = 3-phosphooxypyruvate + NADH + H(+) [RHEA:12641]
  (R)-2-hydroxyglutarate + NAD(+) = 2-oxoglutarate + NADH + H(+) [RHEA:49612]
Step 3 of 3: phosphoserine phosphatase (EC 3.1.3.3). Genes: BCM31_01970 (A0A2N3PKR1)
  O-phospho-D-serine + H2O = D-serine + phosphate [RHEA:24873]
  O-phospho-L-serine + H2O = L-serine + phosphate [RHEA:21208]
